AMP biosynthesis via de novo pathway in Treponema brennaborense DSM 12168

Class: Purine metabolism. Proteins placed by automatic annotation (unreviewed entries).

Sub-pathway: AMP from IMP
Step 1 of 2: adenylosuccinate synthase (EC 6.3.4.4). Genes: purA (Trebr_1884, F4LIZ4)
  IMP + L-aspartate + GTP = N(6)-(1,2-dicarboxyethyl)-AMP + GDP + phosphate + 2 H(+) [RHEA:15753]
